L-serine biosynthesis in Ifrita kowaldi

Class: Amino-acid biosynthesis. Proteins placed by automatic annotation (unreviewed entries).

Sub-pathway: L-serine from 3-phospho-D-glycerate
Step 2 of 3: phosphoserine transaminase (EC 2.6.1.52). Genes: Psat1 (IFRKOW_R02544, A0A7K6Q4I6)
  O-phospho-L-serine + 2-oxoglutarate = 3-phosphooxypyruvate + L-glutamate [RHEA:14329]
